# Cyp51a1
Organism: Rattus norvegicus (translated from human by orthology)
Evidence: text mining, prediction, high-throughput screens or automatic expansion of pathway diagrams; not curated as such by hand
Identifier: Q64654
Protein name: Lanosterol 14-alpha demethylase

Text-mined or predicted regulation:
- Bhlhe40 induces transcription of Cyp51a1 [ExTRI; PMID 15066123]
- Bhlhe41 induces transcription of Cyp51a1 [ExTRI; PMID 15066123]
- Crem represses transcription of Cyp51a1 [ExTRI, GEREDB; PMID 18775413]
- Jun (Transcription factor Jun) induces transcription of Cyp51a1 [ExTRI; PMID 16123160]
- Onecut1 induces transcription of Cyp51a1 [ExTRI; PMID 20967225]
- Sp1 (Transcription factor Sp1) induces transcription of Cyp51a1 [ExTRI; PMID 12145339]
- Transcription factors without a cited paper, each regulates transcription of Cyp51a1: A0A8I5ZMQ8, E2f4, Egr1, Esr1, Foxa1, Gata3, Hnf4a, Tfap2c [PAZAR, DoRothEA confidence D]; Esr2 [ReMap, DoRothEA confidence D]